Clusters of the STRING functional association network
Organism: Aegilops tauschii
Each line gives the genes, then the name.

A0A452YVF8 (Uncharacterized protein); A0A453ADX0 (Uncharacterized protein); A0A453CBV6 (PPM-type phosphatase domain-containing protein); A0A453CNE8 (Uncharacterized protein); A0A453CYD1 (PPM-type phosphatase domain-containing protein); A0A453DP02 (Arm_2 domain-containing protein); A0A453E4D6 (Protein phosphatase); A0A453EX78 (PPM-type phosphatase domain-containing protein); A0A453G2Y8 (Uncharacterized protein); A0A453G7T3 (F-box domain-containing protein); A0A453GCW1 (Uncharacterized protein); A0A453HZW4 (PPM-type phosphatase domain-containing protein); A0A453J3T7 (PPM-type phosphatase domain-containing protein); A0A453J8T6 (Uncharacterized protein); A0A453JWD4 (PPM-type phosphatase domain-containing protein); A0A453K0T0 (Uncharacterized protein); A0A453K109 (Uncharacterized protein); A0A453KZ09 (Uncharacterized protein); A0A453KZB8 (PPM-type phosphatase domain-containing protein); A0A453LEB6 (RING-type E3 ubiquitin transferase); A0A453LH65 (Uncharacterized protein); A0A453LU25 (COR domain-containing protein); A0A453MJJ3 (Uncharacterized protein); A0A453N431 (Uncharacterized protein); A0A453NPY5 (Uncharacterized protein); A0A453NUP7 (PPM-type phosphatase domain-containing protein); A0A453P7R4 (Uncharacterized protein); A0A453PK02 (Uncharacterized protein); A0A453R7C9 (Uncharacterized protein); A0A453R7S6 (Uncharacterized protein); A0A453RYH9 (Uncharacterized protein); A0A453S7N8 (Uncharacterized protein); A0A453STC9 (Uncharacterized protein); A0A453T7S8 (PPM-type phosphatase domain-containing protein); A0A453TBR3 (Uncharacterized protein) -> Aquaporin transporter, and Sigma factor PP2C-like phosphatases
A0A452YVF8 (Uncharacterized protein); A0A453ADX0 (Uncharacterized protein); A0A453CBV6 (PPM-type phosphatase domain-containing protein); A0A453CNE8 (Uncharacterized protein); A0A453CYD1 (PPM-type phosphatase domain-containing protein); A0A453E4D6 (Protein phosphatase); A0A453EX78 (PPM-type phosphatase domain-containing protein); A0A453G2Y8 (Uncharacterized protein); A0A453GCW1 (Uncharacterized protein); A0A453HZW4 (PPM-type phosphatase domain-containing protein); A0A453J8T6 (Uncharacterized protein); A0A453JWD4 (PPM-type phosphatase domain-containing protein); A0A453K0T0 (Uncharacterized protein); A0A453K109 (Uncharacterized protein); A0A453KZ09 (Uncharacterized protein); A0A453LEB6 (RING-type E3 ubiquitin transferase); A0A453LH65 (Uncharacterized protein); A0A453LU25 (COR domain-containing protein); A0A453MJJ3 (Uncharacterized protein); A0A453N431 (Uncharacterized protein); A0A453NPY5 (Uncharacterized protein); A0A453NUP7 (PPM-type phosphatase domain-containing protein); A0A453P7R4 (Uncharacterized protein); A0A453PK02 (Uncharacterized protein); A0A453R7C9 (Uncharacterized protein); A0A453R7S6 (Uncharacterized protein); A0A453RYH9 (Uncharacterized protein); A0A453S7N8 (Uncharacterized protein); A0A453T7S8 (PPM-type phosphatase domain-containing protein); A0A453TBR3 (Uncharacterized protein) -> Mixed, incl. Aquaporin transporter, and Exportin-1/5
A0A452YVF8 (Uncharacterized protein); A0A453ADX0 (Uncharacterized protein); A0A453CBV6 (PPM-type phosphatase domain-containing protein); A0A453CNE8 (Uncharacterized protein); A0A453GCW1 (Uncharacterized protein); A0A453J8T6 (Uncharacterized protein); A0A453JWD4 (PPM-type phosphatase domain-containing protein); A0A453K0T0 (Uncharacterized protein); A0A453K109 (Uncharacterized protein); A0A453KZ09 (Uncharacterized protein); A0A453LEB6 (RING-type E3 ubiquitin transferase); A0A453LH65 (Uncharacterized protein); A0A453LU25 (COR domain-containing protein); A0A453MJJ3 (Uncharacterized protein); A0A453N431 (Uncharacterized protein); A0A453NPY5 (Uncharacterized protein); A0A453NUP7 (PPM-type phosphatase domain-containing protein); A0A453P7R4 (Uncharacterized protein); A0A453PK02 (Uncharacterized protein); A0A453R7C9 (Uncharacterized protein); A0A453R7S6 (Uncharacterized protein); A0A453RYH9 (Uncharacterized protein); A0A453S7N8 (Uncharacterized protein); A0A453TBR3 (Uncharacterized protein) -> Mixed, incl. Aquaporin transporter, and Exportin-1/5
A0A452YVF8 (Uncharacterized protein); A0A453ADX0 (Uncharacterized protein); A0A453GCW1 (Uncharacterized protein); A0A453J8T6 (Uncharacterized protein); A0A453K0T0 (Uncharacterized protein); A0A453K109 (Uncharacterized protein); A0A453KZ09 (Uncharacterized protein); A0A453LH65 (Uncharacterized protein); A0A453LU25 (COR domain-containing protein); A0A453MJJ3 (Uncharacterized protein); A0A453N431 (Uncharacterized protein); A0A453NPY5 (Uncharacterized protein); A0A453NUP7 (PPM-type phosphatase domain-containing protein); A0A453P7R4 (Uncharacterized protein); A0A453PK02 (Uncharacterized protein); A0A453R7C9 (Uncharacterized protein); A0A453R7S6 (Uncharacterized protein); A0A453S7N8 (Uncharacterized protein); A0A453TBR3 (Uncharacterized protein) -> Aquaporin transporter, and Exportin-1/5
A0A452YVF8 (Uncharacterized protein); A0A453ADX0 (Uncharacterized protein); A0A453GCW1 (Uncharacterized protein); A0A453J8T6 (Uncharacterized protein); A0A453KZ09 (Uncharacterized protein); A0A453MJJ3 (Uncharacterized protein); A0A453N431 (Uncharacterized protein); A0A453NPY5 (Uncharacterized protein); A0A453PK02 (Uncharacterized protein); A0A453R7C9 (Uncharacterized protein); A0A453R7S6 (Uncharacterized protein); A0A453S7N8 (Uncharacterized protein) -> Aquaporin transporter, and Exportin-1/5
A0A452YVF8 (Uncharacterized protein); A0A453ADX0 (Uncharacterized protein); A0A453GCW1 (Uncharacterized protein); A0A453J8T6 (Uncharacterized protein); A0A453N431 (Uncharacterized protein); A0A453R7C9 (Uncharacterized protein); A0A453R7S6 (Uncharacterized protein) -> Mixed, incl. Pantothenate kinase activity, and Exportin-5, C-terminal domain
A0A452XGN3 (RING-type E3 ubiquitin transferase); A0A453BAT2 (Uncharacterized protein); A0A453C7Y0 (U-box domain-containing protein); A0A453E377 (RING-type E3 ubiquitin transferase); A0A453FU25 (Expansin); A0A453FUN1 (Uncharacterized protein); A0A453IA51 (Uncharacterized protein); A0A453IAH2 (Uncharacterized protein); A0A453IDN5 (RING-type E3 ubiquitin transferase); A0A453JX57 (RING-type E3 ubiquitin transferase); A0A453NV47 (RING-type E3 ubiquitin transferase); A0A453RGK7 (RING-type E3 ubiquitin transferase) -> Gamma interferon inducible lysosomal thiol reductase GILT, and PUB protein, U-box domain, plant
A0A453E377 (RING-type E3 ubiquitin transferase); A0A453FUN1 (Uncharacterized protein); A0A453IA51 (Uncharacterized protein); A0A453IAH2 (Uncharacterized protein); A0A453IDN5 (RING-type E3 ubiquitin transferase); A0A453JX57 (RING-type E3 ubiquitin transferase) -> Gamma interferon inducible lysosomal thiol reductase GILT, and Adaptor protein Cbl, N-terminal domain superfamily
A0A452XL25 (Uncharacterized protein); A0A452YAY2 (Expansin); A0A452YLJ9 (SH3 domain-containing protein); A0A453AGC9 (Expansin); A0A453AYK8 (Peroxidase); A0A453AYP7 (Peroxidase); A0A453DYH9 (RHOMBOID-like protein); A0A453ECI9 (Peroxidase); A0A453GRN4 (Uncharacterized protein); A0A453GSI7 (Uncharacterized protein); A0A453GUH3 (Uncharacterized protein); A0A453HDN7 (Presenilin); A0A453INF5 (Expansin); A0A453IT55 (Expansin-like EG45 domain-containing protein); A0A453IT56 (Expansin); A0A453J2R7 (Uncharacterized protein); A0A453KJ06 (LEA_2 domain-containing protein); A0A453MU19 (Uncharacterized protein); A0A453P8E4 (Uncharacterized protein); A0A453PIP5 (Ncstrn_small domain-containing protein); A0A453Q1H1 (Uncharacterized protein); A0A453T391 (Expansin) -> Mixed, incl. Notch signaling pathway, and Expansin
A0A452XL25 (Uncharacterized protein); A0A452YAY2 (Expansin); A0A452YLJ9 (SH3 domain-containing protein); A0A453AYK8 (Peroxidase); A0A453AYP7 (Peroxidase); A0A453DYH9 (RHOMBOID-like protein); A0A453ECI9 (Peroxidase); A0A453GRN4 (Uncharacterized protein); A0A453GSI7 (Uncharacterized protein); A0A453GUH3 (Uncharacterized protein); A0A453HDN7 (Presenilin); A0A453IT55 (Expansin-like EG45 domain-containing protein); A0A453KJ06 (LEA_2 domain-containing protein); A0A453PIP5 (Ncstrn_small domain-containing protein); A0A453Q1H1 (Uncharacterized protein) -> Mixed, incl. Notch signaling pathway, and Regulation of membrane tubulation
A0A452XL25 (Uncharacterized protein); A0A452YAY2 (Expansin); A0A452YLJ9 (SH3 domain-containing protein); A0A453ECI9 (Peroxidase); A0A453GRN4 (Uncharacterized protein); A0A453GSI7 (Uncharacterized protein); A0A453GUH3 (Uncharacterized protein); A0A453HDN7 (Presenilin); A0A453IT55 (Expansin-like EG45 domain-containing protein); A0A453PIP5 (Ncstrn_small domain-containing protein) -> Mixed, incl. Notch signaling pathway, and Regulation of membrane tubulation
A0A452YAY2 (Expansin); A0A453GRN4 (Uncharacterized protein); A0A453GSI7 (Uncharacterized protein); A0A453HDN7 (Presenilin); A0A453PIP5 (Ncstrn_small domain-containing protein) -> Notch signaling pathway
A0A452YZH5 (PCRF domain-containing protein); A0A453A230 (Uncharacterized protein); A0A453DMG0 (Uncharacterized protein); A0A453GKN5 (Uncharacterized protein); A0A453HWQ3 (Uncharacterized protein); A0A453IEB2 (RNA polymerase sigma factor) -> Mixed, incl. Sigma factor activity, and tRNA methylthiolation
A0A452XQH2 (Uncharacterized protein); A0A452XWW2 (Peroxidase); A0A452YUU4 (Uncharacterized protein); A0A452YYD6 (Uncharacterized protein); A0A453AR58 (Uncharacterized protein); A0A453M3D6 (Dimer_Tnp_hAT domain-containing protein); A0A453MUN7 (Uncharacterized protein); A0A453NV95 (Uncharacterized protein); A0A453P7L3 (Dimer_Tnp_hAT domain-containing protein); A0A453R3Z2 (DUF4220 domain-containing protein); A0A453RFG7 (Dimer_Tnp_hAT domain-containing protein); A0A453T3U6 (Uncharacterized protein) -> Mostly uncharacterized, incl. Protein of unknown function DUF1517, and Circadian regulation of translation
A0A452XQH2 (Uncharacterized protein); A0A452XWW2 (Peroxidase); A0A452YUU4 (Uncharacterized protein); A0A453NV95 (Uncharacterized protein); A0A453RFG7 (Dimer_Tnp_hAT domain-containing protein); A0A453T3U6 (Uncharacterized protein) -> Mixed, incl. Protein of unknown function DUF1517, and Circadian regulation of translation
A0A453AZW5 (Uncharacterized protein); A0A453BRD0 (CaM_binding domain-containing protein); A0A453IUL5 (Uncharacterized protein); A0A453P7Y1 (Uncharacterized protein); A0A453PSA2 (Protein kinase domain-containing protein); A0A453SR52 (CaM_binding domain-containing protein) -> Plant calmodulin-binding domain, and IQ domain-containing protein IQM
A0A452XJ50 (Protein kinase domain-containing protein); A0A452XMN8 (Protein kinase domain-containing protein); A0A453GP07 (Protein kinase domain-containing protein); A0A453K0N5 (Uncharacterized protein); A0A453LKJ9 (Uncharacterized protein) -> Mixed, incl. MCAfunc domain, and Malectin-like domain
A0A452XSK2 (Uncharacterized protein); A0A452XV04 (Protein kinase domain-containing protein); A0A453BXM0 (Protein kinase domain-containing protein); A0A453M759 (Protein kinase domain-containing protein); A0A453P436 (Uncharacterized protein) -> Mixed, incl. Serine/threonine-protein kinase-like protein CCR3/CCR4, and Enzyme-linked receptor protein signaling pathway
A0A452YCM7 (Uncharacterized protein); A0A453A1Z1 (Uncharacterized protein); A0A453CDF9 (Uncharacterized protein); A0A453CMX2 (Aa_trans domain-containing protein); A0A453DKI6 (PMD domain-containing protein); A0A453DMQ5 (Uncharacterized protein); A0A453GT69 (VWFA domain-containing protein); A0A453J5H9 (Uncharacterized protein); A0A453J5I4 (Uncharacterized protein); A0A453J5J5 (VWFA domain-containing protein); A0A453JGF5 (VWFA domain-containing protein); A0A453JGN1 (VWFA domain-containing protein); A0A453JH12 (VWFA domain-containing protein); A0A453L7U6 (VWFA domain-containing protein); A0A453M1P7 (N-acetyltransferase domain-containing protein); A0A453MPD1 (VWFA domain-containing protein); A0A453STV0 (VWFA domain-containing protein) -> VWA / Hh  protein intein-like, and Glycosyltransferase 2-like
A0A452YCM7 (Uncharacterized protein); A0A453A1Z1 (Uncharacterized protein); A0A453CDF9 (Uncharacterized protein); A0A453DKI6 (PMD domain-containing protein); A0A453JGF5 (VWFA domain-containing protein); A0A453JGN1 (VWFA domain-containing protein); A0A453JH12 (VWFA domain-containing protein); A0A453L7U6 (VWFA domain-containing protein); A0A453MPD1 (VWFA domain-containing protein); A0A453STV0 (VWFA domain-containing protein) -> VWA / Hh  protein intein-like
A0A453A1Z1 (Uncharacterized protein); A0A453CDF9 (Uncharacterized protein); A0A453JGF5 (VWFA domain-containing protein); A0A453JGN1 (VWFA domain-containing protein); A0A453STV0 (VWFA domain-containing protein) -> VWA / Hh  protein intein-like
A0A453CMX2 (Aa_trans domain-containing protein); A0A453DMQ5 (Uncharacterized protein); A0A453J5H9 (Uncharacterized protein); A0A453J5I4 (Uncharacterized protein); A0A453M1P7 (N-acetyltransferase domain-containing protein) -> VWA-Hint protein, Vwaint domain, and Glycosyltransferase 2-like
A0A452YPY0 (Dimer_Tnp_hAT domain-containing protein); A0A452ZK63 (GLOBIN domain-containing protein); A0A452ZUY9 (Dimer_Tnp_hAT domain-containing protein); A0A452ZXB3 (TTF-type domain-containing protein); A0A453ADQ5 (TTF-type domain-containing protein); A0A453AJ53 (TTF-type domain-containing protein); A0A453BF28 (Dimer_Tnp_hAT domain-containing protein); A0A453BL74 (TTF-type domain-containing protein); A0A453BNA3 (Uncharacterized protein); A0A453BV90 (Uncharacterized protein); A0A453CS29 (TTF-type domain-containing protein); A0A453DEK9 (Dimer_Tnp_hAT domain-containing protein); A0A453DMG6 (DUF4371 domain-containing protein); A0A453DQ99 (TTF-type domain-containing protein); A0A453E548 (DUF4371 domain-containing protein); A0A453EDE4 (TTF-type domain-containing protein); A0A453EDG1 (Dimer_Tnp_hAT domain-containing protein); A0A453G749 (DUF4371 domain-containing protein); A0A453GCP7 (Dimer_Tnp_hAT domain-containing protein); A0A453GIU0 (Dimer_Tnp_hAT domain-containing protein); A0A453GKK0 (TTF-type domain-containing protein); A0A453GNG2 (DUF4371 domain-containing protein); A0A453HH84 (TTF-type domain-containing protein); A0A453HXG2 (DUF4371 domain-containing protein); A0A453IK59 (DUF4371 domain-containing protein); A0A453JCG7 (Dimer_Tnp_hAT domain-containing protein); A0A453JFT5 (Dimer_Tnp_hAT domain-containing protein); A0A453KT31 (Dimer_Tnp_hAT domain-containing protein); A0A453LBM7 (Uncharacterized protein); A0A453LMJ2 (PHD-type domain-containing protein); A0A453LS05 (DUF4371 domain-containing protein); A0A453LSE0 (Dimer_Tnp_hAT domain-containing protein); A0A453LZF7 (DUF4371 domain-containing protein); A0A453M7X0 (TTF-type domain-containing protein); A0A453MH43 (Dimer_Tnp_hAT domain-containing protein); A0A453MHD6 (DUF4371 domain-containing protein); A0A453MP62 (Dimer_Tnp_hAT domain-containing protein); A0A453MX31 (TTF-type domain-containing protein); A0A453MXB2 (DUF4371 domain-containing protein); A0A453N3R6 (TTF-type domain-containing protein); A0A453NWP0 (Dimer_Tnp_hAT domain-containing protein); A0A453NXU1 (Dimer_Tnp_hAT domain-containing protein); A0A453NY79 (TTF-type domain-containing protein); A0A453P238 (Dimer_Tnp_hAT domain-containing protein); A0A453PJL2 (TTF-type domain-containing protein); A0A453PJR9 (Dimer_Tnp_hAT domain-containing protein); A0A453PMQ0 (DUF4371 domain-containing protein); A0A453Q4Q3 (TTF-type domain-containing protein); A0A453QCT1 (DUF4371 domain-containing protein); A0A453QE60 (DUF4371 domain-containing protein); A0A453QM07 (Uncharacterized protein); A0A453QPF6 (TTF-type domain-containing protein); A0A453RFV1 (DUF4371 domain-containing protein); A0A453RFV6 (Dimer_Tnp_hAT domain-containing protein); A0A453RQI7 (Dimer_Tnp_hAT domain-containing protein); A0A453SDQ2 (Dimer_Tnp_hAT domain-containing protein); A0A453SMN5 (Dimer_Tnp_hAT domain-containing protein); A0A453SVJ9 (Dimer_Tnp_hAT domain-containing protein); A0A453T5V0 (Dimer_Tnp_hAT domain-containing protein); A0A453T8N4 (Uncharacterized protein) -> Mixed, incl. Zinc finger, TTF-type, and Domain of unknown function (DUF4371)
A0A452YPY0 (Dimer_Tnp_hAT domain-containing protein); A0A452ZK63 (GLOBIN domain-containing protein); A0A452ZUY9 (Dimer_Tnp_hAT domain-containing protein); A0A452ZXB3 (TTF-type domain-containing protein); A0A453ADQ5 (TTF-type domain-containing protein); A0A453AJ53 (TTF-type domain-containing protein); A0A453BF28 (Dimer_Tnp_hAT domain-containing protein); A0A453BL74 (TTF-type domain-containing protein); A0A453BNA3 (Uncharacterized protein); A0A453BV90 (Uncharacterized protein); A0A453CS29 (TTF-type domain-containing protein); A0A453DEK9 (Dimer_Tnp_hAT domain-containing protein); A0A453DMG6 (DUF4371 domain-containing protein); A0A453DQ99 (TTF-type domain-containing protein); A0A453E548 (DUF4371 domain-containing protein); A0A453EDE4 (TTF-type domain-containing protein); A0A453EDG1 (Dimer_Tnp_hAT domain-containing protein); A0A453G749 (DUF4371 domain-containing protein); A0A453GCP7 (Dimer_Tnp_hAT domain-containing protein); A0A453GIU0 (Dimer_Tnp_hAT domain-containing protein); A0A453GNG2 (DUF4371 domain-containing protein); A0A453HH84 (TTF-type domain-containing protein); A0A453IK59 (DUF4371 domain-containing protein); A0A453JCG7 (Dimer_Tnp_hAT domain-containing protein); A0A453JFT5 (Dimer_Tnp_hAT domain-containing protein); A0A453LBM7 (Uncharacterized protein); A0A453LMJ2 (PHD-type domain-containing protein); A0A453LSE0 (Dimer_Tnp_hAT domain-containing protein); A0A453LZF7 (DUF4371 domain-containing protein); A0A453M7X0 (TTF-type domain-containing protein); A0A453MH43 (Dimer_Tnp_hAT domain-containing protein); A0A453MHD6 (DUF4371 domain-containing protein); A0A453MP62 (Dimer_Tnp_hAT domain-containing protein); A0A453MX31 (TTF-type domain-containing protein); A0A453MXB2 (DUF4371 domain-containing protein); A0A453N3R6 (TTF-type domain-containing protein); A0A453NWP0 (Dimer_Tnp_hAT domain-containing protein); A0A453NXU1 (Dimer_Tnp_hAT domain-containing protein); A0A453NY79 (TTF-type domain-containing protein); A0A453P238 (Dimer_Tnp_hAT domain-containing protein); A0A453PJL2 (TTF-type domain-containing protein); A0A453PJR9 (Dimer_Tnp_hAT domain-containing protein); A0A453PMQ0 (DUF4371 domain-containing protein); A0A453Q4Q3 (TTF-type domain-containing protein); A0A453QE60 (DUF4371 domain-containing protein); A0A453QM07 (Uncharacterized protein); A0A453QPF6 (TTF-type domain-containing protein); A0A453RFV1 (DUF4371 domain-containing protein); A0A453RFV6 (Dimer_Tnp_hAT domain-containing protein); A0A453RQI7 (Dimer_Tnp_hAT domain-containing protein); A0A453SDQ2 (Dimer_Tnp_hAT domain-containing protein); A0A453SMN5 (Dimer_Tnp_hAT domain-containing protein); A0A453SVJ9 (Dimer_Tnp_hAT domain-containing protein); A0A453T5V0 (Dimer_Tnp_hAT domain-containing protein); A0A453T8N4 (Uncharacterized protein) -> Mixed, incl. Zinc finger, TTF-type, and Domain of unknown function (DUF4371)
A0A452YPY0 (Dimer_Tnp_hAT domain-containing protein); A0A452ZK63 (GLOBIN domain-containing protein); A0A452ZUY9 (Dimer_Tnp_hAT domain-containing protein); A0A452ZXB3 (TTF-type domain-containing protein); A0A453ADQ5 (TTF-type domain-containing protein); A0A453AJ53 (TTF-type domain-containing protein); A0A453BL74 (TTF-type domain-containing protein); A0A453BNA3 (Uncharacterized protein); A0A453BV90 (Uncharacterized protein); A0A453CS29 (TTF-type domain-containing protein); A0A453DEK9 (Dimer_Tnp_hAT domain-containing protein); A0A453DMG6 (DUF4371 domain-containing protein); A0A453DQ99 (TTF-type domain-containing protein); A0A453E548 (DUF4371 domain-containing protein); A0A453EDE4 (TTF-type domain-containing protein); A0A453G749 (DUF4371 domain-containing protein); A0A453GCP7 (Dimer_Tnp_hAT domain-containing protein); A0A453GIU0 (Dimer_Tnp_hAT domain-containing protein); A0A453GNG2 (DUF4371 domain-containing protein); A0A453IK59 (DUF4371 domain-containing protein); A0A453JCG7 (Dimer_Tnp_hAT domain-containing protein); A0A453JFT5 (Dimer_Tnp_hAT domain-containing protein); A0A453LBM7 (Uncharacterized protein); A0A453LMJ2 (PHD-type domain-containing protein); A0A453LSE0 (Dimer_Tnp_hAT domain-containing protein); A0A453M7X0 (TTF-type domain-containing protein); A0A453MH43 (Dimer_Tnp_hAT domain-containing protein); A0A453MHD6 (DUF4371 domain-containing protein); A0A453MP62 (Dimer_Tnp_hAT domain-containing protein); A0A453MX31 (TTF-type domain-containing protein); A0A453MXB2 (DUF4371 domain-containing protein); A0A453N3R6 (TTF-type domain-containing protein); A0A453NWP0 (Dimer_Tnp_hAT domain-containing protein); A0A453NXU1 (Dimer_Tnp_hAT domain-containing protein); A0A453NY79 (TTF-type domain-containing protein); A0A453PJL2 (TTF-type domain-containing protein); A0A453PJR9 (Dimer_Tnp_hAT domain-containing protein); A0A453PMQ0 (DUF4371 domain-containing protein); A0A453Q4Q3 (TTF-type domain-containing protein); A0A453QE60 (DUF4371 domain-containing protein); A0A453QM07 (Uncharacterized protein); A0A453QPF6 (TTF-type domain-containing protein); A0A453RFV1 (DUF4371 domain-containing protein); A0A453RFV6 (Dimer_Tnp_hAT domain-containing protein); A0A453RQI7 (Dimer_Tnp_hAT domain-containing protein); A0A453SDQ2 (Dimer_Tnp_hAT domain-containing protein); A0A453SMN5 (Dimer_Tnp_hAT domain-containing protein); A0A453SVJ9 (Dimer_Tnp_hAT domain-containing protein); A0A453T5V0 (Dimer_Tnp_hAT domain-containing protein); A0A453T8N4 (Uncharacterized protein) -> Mixed, incl. Zinc finger, TTF-type, and Domain of unknown function (DUF4371)
A0A452YPY0 (Dimer_Tnp_hAT domain-containing protein); A0A452ZK63 (GLOBIN domain-containing protein); A0A452ZUY9 (Dimer_Tnp_hAT domain-containing protein); A0A452ZXB3 (TTF-type domain-containing protein); A0A453ADQ5 (TTF-type domain-containing protein); A0A453AJ53 (TTF-type domain-containing protein); A0A453BL74 (TTF-type domain-containing protein); A0A453BNA3 (Uncharacterized protein); A0A453CS29 (TTF-type domain-containing protein); A0A453DMG6 (DUF4371 domain-containing protein); A0A453E548 (DUF4371 domain-containing protein); A0A453EDE4 (TTF-type domain-containing protein); A0A453G749 (DUF4371 domain-containing protein); A0A453GCP7 (Dimer_Tnp_hAT domain-containing protein); A0A453GIU0 (Dimer_Tnp_hAT domain-containing protein); A0A453IK59 (DUF4371 domain-containing protein); A0A453LMJ2 (PHD-type domain-containing protein); A0A453LSE0 (Dimer_Tnp_hAT domain-containing protein); A0A453M7X0 (TTF-type domain-containing protein); A0A453MH43 (Dimer_Tnp_hAT domain-containing protein); A0A453MHD6 (DUF4371 domain-containing protein); A0A453MX31 (TTF-type domain-containing protein); A0A453N3R6 (TTF-type domain-containing protein); A0A453NWP0 (Dimer_Tnp_hAT domain-containing protein); A0A453PJR9 (Dimer_Tnp_hAT domain-containing protein); A0A453PMQ0 (DUF4371 domain-containing protein); A0A453QM07 (Uncharacterized protein); A0A453QPF6 (TTF-type domain-containing protein); A0A453RFV1 (DUF4371 domain-containing protein); A0A453RFV6 (Dimer_Tnp_hAT domain-containing protein); A0A453RQI7 (Dimer_Tnp_hAT domain-containing protein); A0A453SDQ2 (Dimer_Tnp_hAT domain-containing protein); A0A453SMN5 (Dimer_Tnp_hAT domain-containing protein); A0A453T5V0 (Dimer_Tnp_hAT domain-containing protein) -> Mixed, incl. Zinc finger, TTF-type, and Domain of unknown function (DUF4371)
A0A452ZK63 (GLOBIN domain-containing protein); A0A452ZXB3 (TTF-type domain-containing protein); A0A453BL74 (TTF-type domain-containing protein); A0A453BNA3 (Uncharacterized protein); A0A453CS29 (TTF-type domain-containing protein); A0A453DMG6 (DUF4371 domain-containing protein); A0A453E548 (DUF4371 domain-containing protein); A0A453EDE4 (TTF-type domain-containing protein); A0A453G749 (DUF4371 domain-containing protein); A0A453GCP7 (Dimer_Tnp_hAT domain-containing protein); A0A453GIU0 (Dimer_Tnp_hAT domain-containing protein); A0A453IK59 (DUF4371 domain-containing protein); A0A453LMJ2 (PHD-type domain-containing protein); A0A453LSE0 (Dimer_Tnp_hAT domain-containing protein); A0A453MH43 (Dimer_Tnp_hAT domain-containing protein); A0A453MHD6 (DUF4371 domain-containing protein); A0A453MX31 (TTF-type domain-containing protein); A0A453N3R6 (TTF-type domain-containing protein); A0A453NWP0 (Dimer_Tnp_hAT domain-containing protein); A0A453PMQ0 (DUF4371 domain-containing protein); A0A453QM07 (Uncharacterized protein); A0A453QPF6 (TTF-type domain-containing protein); A0A453RFV1 (DUF4371 domain-containing protein); A0A453RFV6 (Dimer_Tnp_hAT domain-containing protein); A0A453RQI7 (Dimer_Tnp_hAT domain-containing protein); A0A453SDQ2 (Dimer_Tnp_hAT domain-containing protein); A0A453SMN5 (Dimer_Tnp_hAT domain-containing protein); A0A453T5V0 (Dimer_Tnp_hAT domain-containing protein) -> Mixed, incl. Zinc finger, TTF-type, and Domain of unknown function (DUF4371)
